Organism: Camellia sinensis
Source: TeaCyc enzyme list, placed on PMN pathways by enzyme name (computationally predicted pathway/genome database)

Reaction steps:
1. UDP-α-D-xylose <=> UDP-β-L-arabinopyranose (EC 5.1.3.5)
   enzyme: UDP-xylose 4-epimerase, encoded by CSS0022914, CSS0047290, CSS0038457

Genes (3): CSS0022914, CSS0047290, CSS0038457

Pathway name: UDP-β-L-arabinose biosynthesis I (from UDP-α-D-xylose)

Identifier: PWY-63
Synonyms: UDP-L-arabinose biosynthesis (de novo synthesis); UDP-L-arabinose biosynthesis I (from UDP-xylose)
Pathway class: UDP-sugar Biosynthesis
Part of: UDP-sugars interconversion
Linked pathways: UDP-α-D-xylose -> UDP-α-D-xylose biosynthesis
Evidence in the reference record: computational

Summary (from the reference record of this pathway):
General Information: L-Arabinose, the 4-epimer of D-xylose, is a monosaccharide found primarily in plants. It is mainly present in cell wall polymers such as pectic (rhamnogalacturonan I, rhamnogalacturonan II) and hemicellulosic (xylan, xyloglucan) components, as well as in the glycosyl-moieties of proteins such as arabinogalactan proteins and extensions [PMID 10517829, 10640355]. Although little is known of the incorporation of arabinose into these polymers or the contribution of the arabinosyl-substituents to the functions of the wall polymers, it has been demonstrated that arabinose-containing polymers are derived from UDP-L-arabinose, the activated sugar used by arabinosyltransferases. The formation of UDP-L-arabinose occurs via two routes: a) the de novo synthesis route (this pathway) involves the epimerisation of UDP-D-xylose by a UDP-D-xylose 4-epimerase, and b) a salvage pathway leading to the formation of UDP-L-arabinose from free arabinose (UDP-β-L-arabinose biosynthesis II (from β-L-arabinose)). Key Notes on the Enzymes: Few UDP-D-xylose 4-epimerases have been described in the literature although this enzymatic activity has been described for several plants [PMID 192218, 192219, 13821949, 5483919]. One has been purified from wheat germ extract. When the enzymatic activity of this enzyme was tested, the reversible conversion of UDP-L-arabinose (UDP-L-Ara) to UDP-D-xylose (UDP-D-Xyl) was achieved with an equilibrium constant of 1.25 [PMID 5483919]. More recently, the Arabidopsis thaliana MUR4 mutant was described which was shown to be affected in its ability to epimerize UDP-D-Xyl to UDP-L-Ara [PMID 10517829, 12566589]. Although the MUR4 protein was expressed in transgenic yeast cells and shown to possess UDP-D-xylose 4-epimerase activity, the corresponding enzyme has not yet been fully purified. Important Note: In cell wall the majority of arabinose is in a furanose, not pyranose, configuration.
